# Glycerolipid metabolism - Janibacter cremeus
KEGG pathway jcr00561
Organism: Janibacter cremeus (Prokaryotes > Bacteria > Actinomycetota > Janibacter)
Projected from a reference pathway through KEGG orthologs, so not all of it need apply to this organism.
Class: Metabolism > Lipid metabolism

[Reactions]
1-Acyl-sn-glycerol 3-phosphate => Phosphatidate. Phosphatidate + CoA <=> 1-Acyl-sn-glycerol 3-phosphate + Acyl-CoA (R02241, EC 2.3.1.51). Catalysed by 1-acyl-sn-glycerol-3-phosphate acyltransferase: O9K63_03855, O9K63_08185.
1,2-Diacyl-sn-glycerol => Triacylglycerol. Triacylglycerol + CoA <=> 1,2-Diacyl-sn-glycerol + Acyl-CoA (R02251, EC 2.3.1.20). Catalysed by wax synthase / diacylglycerol O-acyltransferase: O9K63_07540.
sn-Glycerol 3-phosphate => Glycerol. sn-Glycerol 3-phosphate + H2O <=> Glycerol + Orthophosphate (R00841, EC 3.1.3.21). Catalysed by glycerol-1-phosphatase: O9K63_05695.
Glycerol => sn-Glycerol 3-phosphate. ATP + Glycerol <=> ADP + sn-Glycerol 3-phosphate (R00847, EC 2.7.1.30). Catalysed by glycerol kinase: glpK (O9K63_06415).
1,2-Diacyl-sn-glycerol => Phosphatidate. ATP + 1,2-Diacyl-sn-glycerol <=> ADP + Phosphatidate (R02240, EC 2.7.1.107). Catalysed by diacylglycerol kinase (ATP): O9K63_13470.
D-Glycerate => 2-Phospho-D-glycerate. D-Glycerate + ATP <=> 2-Phospho-D-glycerate + ADP (R08572, EC 2.7.1.165). Catalysed by glycerate 2-kinase: O9K63_02900, O9K63_03665.
Glycerol <=> D-Glyceraldehyde. Glycerol + NADP+ <=> D-Glyceraldehyde + NADPH + H+ (R01041, EC 1.1.1.2). Catalysed by alcohol dehydrogenase (NADP+): O9K63_11535.

[Compounds on the reference map, across all species]
UDP-glucose; Acyl-CoA; sn-Glycerol 3-phosphate; D-Glucose 1-phosphate; Glycerone phosphate; Glycerol; Fatty acid; Acyl-[acyl-carrier protein]; Glycerone; 3-Phospho-D-glycerate; D-Glycerate; Phosphatidate; Triacylglycerol; D-Glyceraldehyde; 2-Phospho-D-glycerate; 1,2-Diacyl-sn-glycerol; 1-Acyl-sn-glycerol 3-phosphate; 3-Hydroxypropanal; 1-Acylglycerol; Acyl phosphate; Propane-1,3-diol; 1,2-Diacyl-3-beta-D-galactosyl-sn-glycerol; 3-D-Glucosyl-1,2-diacylglycerol; 2-Acyl-3-O-(beta-D-galactosyl)-sn-glycerol; 1,2-Diacyl-3-[3-(alpha-D-N-acetylneuraminyl)-beta-D-galactosyl]-sn-glycerol; 3-beta-D-Galactosyl-sn-glycerol; Digalactosyl-diacylglycerol; Acyl1-monogalactosyl-diacylglycerol; Diglucosyldiacylglycerol; Glycerophosphoglycoglycerolipid; Lipoteichoic acid; 1,2-Diacyl-3-alpha-D-glucosyl-sn-glycerol; alpha-Kojibiosyldiacylglycerol; UDP-6-sulfoquinovose; Sulfoquinovosyldiacylglycerol; Glycerophosphoglycoglycerolipid; Lipoteichoic acid; 1,2-Diacyl-3-O-[beta-D-galactosyl-(1->6)-beta-D-galactosyl]-sn-glycerol

[Related pathways]
Glycolysis / Gluconeogenesis; Fatty acid degradation; Glycerophospholipid metabolism
